Organism: Streptomyces populi. Proteins placed by automatic annotation (unreviewed entries).

Member: glycine hydroxymethyltransferase (EC 2.1.2.1). Genes: glyA (CW362_41890, A0A2I0SB92), glyA (CW362_20565, A0A2I0SMQ9), glyA (CW362_16045, A0A2I0SPT4)
  (6R)-5,10-methylene-5,6,7,8-tetrahydrofolate + glycine + H2O = (6S)-5,6,7,8-tetrahydrofolate + L-serine [RHEA:15481]
Member: methylenetetrahydrofolate reductase (NADH) (EC 1.5.1.54); methylenetetrahydrofolate reductase [NAD(P)H] (EC 1.5.1.20). Genes: metF (CW362_42470, A0A2I0SAW8), metF (CW362_26815, A0A2I0SJ53)
  (6S)-5-methyl-5,6,7,8-tetrahydrofolate + NAD(+) = (6R)-5,10-methylene-5,6,7,8-tetrahydrofolate + NADH + H(+) [RHEA:19821]
Member: methenyltetrahydrofolate cyclohydrolase (EC 3.5.4.9); methylenetetrahydrofolate dehydrogenase (NADP(+)) (EC 1.5.1.5). Genes: folD (CW362_30300, A0A2I0SH92)
  (6R)-5,10-methenyltetrahydrofolate + H2O = (6R)-10-formyltetrahydrofolate + H(+) [RHEA:23700]
  (6R)-5,10-methylene-5,6,7,8-tetrahydrofolate + NADP(+) = (6R)-5,10-methenyltetrahydrofolate + NADPH [RHEA:22812]
Other members. Genes: CW362_09315 (A0A2I0STP9)

Pathway: tetrahydrofolate interconversion (one-carbon metabolism) in Streptomyces populi.
